# Homologous recombination - Marinobacter psychrophilus
KEGG pathway mpq03440
Organism: Marinobacter psychrophilus (Prokaryotes > Bacteria > other Gammaproteobacteria > Marinobacter)
Genes are placed on KEGG's reference pathway by orthology. The organism may not use every step.
Class: Genetic Information Processing > Replication and repair

Homologous recombination (HR) is essential for the accurate repair of DNA double-strand breaks (DSBs), potentially lethal lesions. HR takes place in the late S-G2 phase of the cell cycle and involves the generation of a single-stranded region of DNA, followed by strand invasion, formation of a Holliday junction, DNA synthesis using the intact strand as a template, branch migration and resolution. It is investigated that RecA/Rad51 family proteins play a central role. The breast cancer susceptibility protein Brca2 and the RecQ helicase BLM (Bloom syndrome mutated) are tumor suppressors that maintain genome integrity, at least in part, through HR.

Genes:
- ABA45_04875: ssDNA exonuclease RecJ [K07462; EC 3.1.-.-]
- ABA45_03350: single-stranded DNA-binding protein [K03111]
- ABA45_00020: DNA replication protein RecF [K03629]
- ABA45_12505: DNA recombination protein RecO [K03584]
- recR (ABA45_10245): recombination protein RecR [K06187]
- ABA45_11990: recombinase RecA [K03553]
- ABA45_02805: DNA polymerase I [K02335; EC 2.7.7.7]
- ABA45_10895: ATP-dependent DNA helicase RuvA [K03550]
- ruvB (ABA45_10890): ATP-dependent DNA helicase RuvB [K03551; EC 5.6.2.4]
- ABA45_10900: crossover junction endodeoxyribonuclease RuvC [K01159; EC 3.1.21.10]
- ABA45_02890: ATP-dependent DNA helicase RecG [K03655; EC 5.6.2.4]
- ABA45_05805: ATPase AAA [K03655; EC 5.6.2.4]
- ABA45_00070: exodeoxyribonuclease V subunit beta [K03582; EC 3.1.11.5]
- ABA45_00075: exodeoxyribonuclease V subunit gamma [K03583; EC 3.1.11.5]
- ABA45_06655: DNA polymerase III subunit alpha [K02337; EC 2.7.7.7]
- ABA45_00010: DNA polymerase III subunit beta [K02338; EC 2.7.7.7]
- ABA45_10255: DNA polymerase III subunit gamma/tau [K02343; EC 2.7.7.7]
- ABA45_12905: DNA polymerase III subunit delta [K02340; EC 2.7.7.7]
- ABA45_10140: DNA polymerase [K02341; EC 2.7.7.7]
- ABA45_00800: DNA polymerase III subunit epsilon [K02342; EC 2.7.7.7]
- ABA45_06605: DNA polymerase III subunit epsilon [K02342; EC 2.7.7.7]
- ABA45_09950: DNA polymerase III subunit epsilon [K02342; EC 2.7.7.7]
- ABA45_15585: DNA polymerase III subunit epsilon [K02342; EC 2.7.7.7]
- ABA45_06905: DNA polymerase III subunit chi [K02339; EC 2.7.7.7]
- ABA45_03610: primosomal protein N' [K04066; EC 5.6.2.4]
